Pathway: Glycine, serine and threonine metabolism - Microbacterium sediminis
KEGG pathway msed00260
Organism: Microbacterium sediminis (Prokaryotes > Bacteria > Actinomycetota > Microbacterium)
Projected from a reference pathway through KEGG orthologs, so not all of it need apply to this organism.
Class: Metabolism > Amino acid metabolism

Serine is derived from 3-phospho-D-glycerate, an intermediate of glycolysis, and glycine is derived from serine. Threonine is an essential amino acid, which animals cannot synthesize. In bacteria and plants, threonine is derived from aspartate.

Threonine biosynthesis, aspartate => homoserine => threonine (module M00018, complete in this genome)
1. L-Aspartate => 4-Phospho-L-aspartate. ATP + L-Aspartate <=> ADP + 4-Phospho-L-aspartate (R00480, EC 2.7.2.4). Catalysed by aspartate kinase: E3O41_03040.
2. 4-Phospho-L-aspartate => L-Aspartate 4-semialdehyde. L-Aspartate 4-semialdehyde + Orthophosphate + NADP+ <=> 4-Phospho-L-aspartate + NADPH + H+ (R02291, EC 1.2.1.11). Catalysed by aspartate-semialdehyde dehydrogenase: E3O41_03045.
3. L-Aspartate 4-semialdehyde <=> L-Homoserine. L-Homoserine + NAD+ <=> L-Aspartate 4-semialdehyde + NADH + H+ (R01773, EC 1.1.1.3). Catalysed by homoserine dehydrogenase: E3O41_03925. Alternatively: L-Homoserine + NADP+ <=> L-Aspartate 4-semialdehyde + NADPH + H+ (R01775, EC 1.1.1.3). Catalysed by homoserine dehydrogenase: E3O41_03925.
4. L-Homoserine => O-Phospho-L-homoserine. ATP + L-Homoserine <=> ADP + O-Phospho-L-homoserine (R01771, EC 2.7.1.39). Catalysed by homoserine kinase: E3O41_03930.
5. O-Phospho-L-homoserine => L-Threonine. O-Phospho-L-homoserine + H2O <=> L-Threonine + Orthophosphate (R01466, EC 4.2.3.1). Catalysed by threonine synthase: E3O41_03945.

Serine biosynthesis, glycerate-3P => serine (module M00020, complete in this genome)
1. 3-Phospho-D-glycerate <=> 3-Phosphonooxypyruvate. 3-Phospho-D-glycerate + NAD+ <=> 3-Phosphonooxypyruvate + NADH + H+ (R01513, EC 1.1.1.95). Catalysed by D-3-phosphoglycerate dehydrogenase / 2-oxoglutarate reductase: E3O41_04325, E3O41_08035.
2. 3-Phosphonooxypyruvate <=> O-Phospho-L-serine. O-Phospho-L-serine + 2-Oxoglutarate <=> 3-Phosphonooxypyruvate + L-Glutamate (R04173, EC 2.6.1.52). Catalysed by phosphoserine aminotransferase: E3O41_03155.
3. O-Phospho-L-serine => L-Serine. O-Phospho-L-serine + H2O <=> L-Serine + Orthophosphate (R00582, EC 3.1.3.3). Catalysed by phosphoserine phosphatase: serB (E3O41_08670).

Glycine cleavage system (module M00621, complete in this genome)
1. Glycine + Lipoylprotein <=> [Protein]-S8-aminomethyldihydrolipoyllysine + CO2 (R03425, EC 1.4.4.2). Catalysed by glycine cleavage system P protein (glycine dehydrogenase): E3O41_05505.
2. [Protein]-S8-aminomethyldihydrolipoyllysine + Tetrahydrofolate <=> Dihydrolipoylprotein + 5,10-Methylenetetrahydrofolate + Ammonia (R04125, EC 2.1.2.10). Catalysed by glycine cleavage system T protein (aminomethyltransferase): E3O41_05495.
3. Dihydrolipoylprotein => Lipoylprotein. Dihydrolipoylprotein + NAD+ <=> Lipoylprotein + NADH + H+ (R03815, EC 1.8.1.4). Catalysed by dihydrolipoyl dehydrogenase: lpdA (E3O41_05125), lpdA (E3O41_08480).
4. From the substrate of step 2: Glycine + Tetrahydrofolate => Ammonia + 5,10-Methylenetetrahydrofolate. Glycine + Tetrahydrofolate + NAD+ <=> 5,10-Methylenetetrahydrofolate + Ammonia + CO2 + NADH + H+ (R01221, EC 1.4.1.27). Catalysed by glycine cleavage system P protein (glycine dehydrogenase): E3O41_05505; dihydrolipoyl dehydrogenase: lpdA; glycine cleavage system T protein (aminomethyltransferase): E3O41_05495; glycine cleavage system H protein: gcvH (E3O41_05500).

Further reactions
Glycine <=> L-Serine. 5,10-Methylenetetrahydrofolate + Glycine + H2O <=> Tetrahydrofolate + L-Serine (R00945, EC 2.1.2.1). Catalysed by glycine hydroxymethyltransferase: E3O41_10525.
L-Serine => Pyruvate. L-Serine <=> Pyruvate + Ammonia (R00220, EC 4.3.1.19). Catalysed by threonine dehydratase: E3O41_05210.
L-Threonine <=> Glycine. L-Threonine <=> Glycine + Acetaldehyde (R00751, EC 4.1.2.48). Catalysed by threonine aldolase: E3O41_11855.
Glycine <=> L-Allothreonine. L-Allothreonine <=> Glycine + Acetaldehyde (R06171, EC 4.1.2.48). Catalysed by threonine aldolase: E3O41_11855.
L-Threonine => 2-Oxobutanoate. L-Threonine <=> 2-Oxobutanoate + Ammonia (R00996, EC 4.3.1.19). Catalysed by threonine dehydratase: E3O41_05210.
L-Serine => L-Tryptophan. L-Serine + Indoleglycerol phosphate <=> L-Tryptophan + D-Glyceraldehyde 3-phosphate + H2O (R02722, EC 4.2.1.20). Catalysed by tryptophan synthase alpha chain: E3O41_06600; tryptophan synthase beta chain: trpB (E3O41_06595).
D-Glycerate => 2-Phospho-D-glycerate. D-Glycerate + ATP <=> 2-Phospho-D-glycerate + ADP (R08572, EC 2.7.1.165). Catalysed by glycerate 2-kinase: E3O41_10910.
2-Phospho-D-glycerate <=> 3-Phospho-D-glycerate (R01518, EC 5.4.2.11). Catalysed by 2,3-bisphosphoglycerate-dependent phosphoglycerate mutase: E3O41_10265.

Modules complete in this genome
Serine biosynthesis, glycerate-3P => serine (M00020)
Threonine biosynthesis, aspartate => homoserine => threonine (M00018)
Glycine cleavage system (M00621)
